Lipid metabolism > phytosterol biosynthesis > phytosterol esterification > phospholipid:sterol acyltransferase
Brassica napus, MapMan bin assignment (PLAZA 5.0)

Identifier: 5.5.4.1
Parent bin: Lipid metabolism > phytosterol biosynthesis > phytosterol esterification

Genes assigned to this bin (4):
- A09p68080
- C08p52520
- C05p02330
- A10p02520
